Organism: Glycine max
Source: MapMan bin assignment (PLAZA 5.0)

Complex (12):
LOC100798548, LOC100800374, LOC100802138, LOC100808379, LOC100804934, LOC100812066, LOC100784090, LOC100800350, LOC100305992, LOC100784089, LOC100794944, LOC100802922

Complex (27):
Glyma.10G208900, Glyma.12G232400, Glyma.15G003800, Glyma.15G126100, Glyma.17G173700, Glyma.18G155300, LOC100305746, LOC100305786, LOC100306036, LOC100499718, LOC100499729, LOC100499814, LOC100499832, LOC100500098, LOC100500317, LOC100500540, LOC100526993, LOC100527056, LOC100527240, LOC100776789, LOC100785563, LOC100800992, LOC100807732, LOC100809697, LOC100811078,
LOC100811201, PSAD

Assembly and maintenance (11):
LOC100787510 LOC100792664 LOC100795176 LOC100781396 LOC100800455 LOC100779639 LOC100816881 LOC100305959 LOC100798132 LOC100806490 LOC100785939

MapMan bin: Photosynthesis > photophosphorylation > photosystem I
Identifier: 1.1.4
Parent bin: Photosynthesis > photophosphorylation
Child terms with annotated genes: Photosynthesis > photophosphorylation > photosystem I > LHC-I complex (12); Photosynthesis > photophosphorylation > photosystem I > PS-I complex (27); Photosynthesis > photophosphorylation > photosystem I > assembly and maintenance (11)
